16bestgem Fucus serratus MALE: 5-aminoimidazole ribonucleotide biosynthesis II
Organism: Fucus serratus
4 reactions and 8 genes.

1. 5-Phospho-D-ribosylamine:glycine ligase (ADP-forming)
   5-phospho-β-D-ribosylamine + ATP + glycine -> H+ + ADP + phosphate + N1-(5-phospho-β-D-ribosyl)glycinamide  (cytosol)
   Genes: (F_serratus_M_contig252_8066_1) or (F_serratus_M_contig186_5278_1) or (F_serratus_M_contig2438_7760_1) or (F_serratus_M_contig2438_7760_1 and F_serratus_M_contig170_4533_1)

2. 2-(Formamido)-N1-(5-phosphoribosyl)acetamidine cyclo-ligase
   ATP + 2-(formamido)-N1-(5-phospho-β-D-ribosyl)acetamidine -> H+ + ADP + phosphate + 5-amino-1-(5-phospho-β-D-ribosyl)imidazole  (cytosol)
   Genes: (F_serratus_M_contig186_5278_1) or (F_serratus_M_contig2438_7760_1) or (F_serratus_M_contig252_8066_1) or (F_serratus_M_contig2438_7760_1 and F_serratus_M_contig170_4533_1)

3. 5'-Phosphoribosylformylglycinamide:L-glutamine amido-ligase
   N2-formyl-N1-(5-phospho-β-D-ribosyl)glycinamide + ATP + L-glutamine + H2O -> H+ + L-glutamate + ADP + phosphate + 2-(formamido)-N1-(5-phospho-β-D-ribosyl)acetamidine  (cytosol)
   Genes: F_serratus_M_contig669_17690_1

4. 5-Phosphoribosylamine:pyrophosphate phosphoribosyltransferase
   5-phospho-β-D-ribosylamine + diphosphate + L-glutamate <-> 5-phospho-α-D-ribose 1-diphosphate + L-glutamine + H2O  (cytosol)
   Genes: (F_serratus_M_contig69_17980_1) or (F_serratus_M_contig856_19958_1) or (F_serratus_M_contig516_15112_1) or (F_serratus_M_contig856_19958_1 and F_serratus_M_contig69_17980_1)